Pathway: Amoebiasis - Marmota marmota marmota (Alpine marmot)
KEGG pathway mmma05146
Organism: Marmota marmota marmota (Alpine marmot) (Eukaryotes > Animals > Mammals > Rodents)
Genes are placed on KEGG's reference pathway by orthology. The organism may not use every step.
Class: Human Diseases > Infectious disease: parasitic

Interactions and regulation (reference wiring, genes placed by orthology)
Key: -> activation, -| inhibition, => induced expression, =| repressed expression, --- binding, -+- dissociation, ..> indirect effect, -/- lost interaction, ... state change.
Hspb1 -| Nfkb1/Rela (indirect effect)
Gna11 group (Gna11, Gna14, Gna15, 107148216 [GNAQ]) -> Plcb3 group (Plcb3, Plcb2, Plcb1, 107145524 [PLCB]) (indirect effect)
Plcb3 group -> Prkca/Prkcb/Prkcg via Diacylglycerol
Gnas/Gnal/107137583 [GNAS] -> Adcy1 (indirect effect)
Il1b -> Il1r1/Il1r2
Il1r1/Il1r2 -> Nfkb1/Rela (indirect effect)
the complex of Cd14 + Tlr4/107141269 [TLR2] -> Nfkb1/Rela (indirect effect)
Itgb2/Itgam -> Pik3r1 group (Pik3r1, Pik3r3, Pik3r2, Pik3cb, Pik3ca, Pik3cd)
Pik3r1 group -> Hydrogen peroxide (indirect effect)
Prdx1 -| Hydrogen peroxide

Genes
Pik3cb (107143149): phosphatidylinositol 4,5-bisphosphate 3-kinase catalytic subunit beta isoform isoform X1 [K00922; EC 2.7.1.153]
Pik3ca (107149519): phosphatidylinositol 4,5-bisphosphate 3-kinase catalytic subunit alpha isoform [K00922; EC 2.7.1.153]
Pik3cd (107155522): phosphatidylinositol 4,5-bisphosphate 3-kinase catalytic subunit delta isoform isoform X1 [K00922; EC 2.7.1.153]
107145301: cathepsin G-like [K01319; EC 3.4.21.20]
Arg2 (107146315): arginase-2, mitochondrial isoform X1 [K01476; EC 3.5.3.1]
Arg1 (107155391): arginase-1 [K01476; EC 3.5.3.1]
Casp3 (107142678): caspase-3 isoform X1 [K02187; EC 3.4.22.56]
107158031: caspase-3-like [K02187; EC 3.4.22.56]
Nfkb1 (107141352): nuclear factor NF-kappa-B p105 subunit isoform X1 [K02580]
Pik3r1 (107139438): phosphatidylinositol 3-kinase regulatory subunit alpha isoform X2 [K02649]
Pik3r3 (107141811): phosphatidylinositol 3-kinase regulatory subunit gamma [K02649]
Pik3r2 (107145061): phosphatidylinositol 3-kinase regulatory subunit beta [K02649]
Prkca (107158309): protein kinase C alpha type [K02677; EC 2.7.11.13]
Tnf (107143715): tumor necrosis factor [K03156]
C8a (107141720): complement component 8 subunit alpha [K03997]
C8b (107141718): complement component 8 subunit beta [K03998]
C8g (107159181): complement component 8 subunit gamma [K03999]
C9 (107151102): complement component 9 [K04000]
107135580: cAMP-dependent protein kinase catalytic subunit beta [K04345; EC 2.7.11.11]
Prkaca (107144974): cAMP-dependent protein kinase catalytic subunit alpha [K04345; EC 2.7.11.11]
Prkacb (107158295): cAMP-dependent protein kinase catalytic subunit beta isoform X1 [K04345; EC 2.7.11.11]
Il1r1 (107158523): interleukin 1 receptor type I [K04386]
Il1r2 (107158537): interleukin 1 receptor type II [K04387]
Cd14 (107141725): monocyte differentiation antigen CD14 [K04391]
Hspb1 (107146591): heat shock protein beta-1 [K04455]
Il1b (107154164): interleukin-1 beta [K04519]
Gnas (107137572): neuroendocrine secretory protein 55 [K04632]
107137583: guanine nucleotide-binding protein G(s) subunit alpha [K04632]
Gnal (107159455): guanine nucleotide-binding protein G(olf) subunit alpha [K04633]
107148216: guanine nucleotide-binding protein G(q) subunit alpha [K04634]
Gna11 (107157430): guanine nucleotide-binding protein subunit alpha-11 [K04635]
Gna14 (107148295): guanine nucleotide-binding protein subunit alpha-14 [K04636]
Gna15 (107157431): guanine nucleotide-binding protein subunit alpha-15 [K04637]
Ifng (107140076): interferon gamma [K04687]
Rela (107156942): transcription factor p65 [K04735]
Il6 (107146026): interleukin-6 [K05405]
Il12a (107143551): interleukin-12 subunit alpha [K05406]
Il12b (107148164): interleukin-12 subunit beta [K05425]
Csf2 (107148177): granulocyte-macrophage colony-stimulating factor [K05427]
Il10 (107140606): interleukin-10 [K05443]
107158780: uncharacterized protein LOC107158780 isoform X1 [K05505]
107158783: growth-regulated protein homolog gamma isoform X1 [K05505]
Lamc1 (107147313): LOW QUALITY PROTEIN: laminin subunit gamma-1 [K05635]
Lamb1 (107144537): laminin subunit beta-1 [K05636]
Lama1 (107139357): laminin subunit alpha-1 [K05637]
Lama2 (107152136): laminin subunit alpha-2 isoform X1 [K05637]
Actn1 (107146396): alpha-actinin-1 isoform X2 [K05699]
Actn4 (107151490): alpha-actinin-4 isoform X3 [K05699]
Vcl (107158154): vinculin [K05700]
Fn1 (107138669): fibronectin isoform X3 [K05717]
Ptk2 (107142960): focal adhesion kinase 1 isoform X22 [K05725; EC 2.7.10.2]
Plcb3 (107135966): 1-phosphatidylinositol 4,5-bisphosphate phosphodiesterase beta-3 isoform X1 [K05858; EC 3.1.4.11]
Plcb2 (107138232): 1-phosphatidylinositol 4,5-bisphosphate phosphodiesterase beta-2 isoform X1 [K05858; EC 3.1.4.11]
Plcb1 (107145453): 1-phosphatidylinositol 4,5-bisphosphate phosphodiesterase beta-1 [K05858; EC 3.1.4.11]
107145524: 1-phosphatidylinositol 4,5-bisphosphate phosphodiesterase beta-4 isoform X3 [K05858; EC 3.1.4.11]
Col1a2 (107144457): collagen type I alpha [K06236]
Col1a1 (107150457): collagen type I alpha [K06236]
Col4a3 (107138412): collagen alpha-3(IV) chain isoform X1 [K06237]
Col4a4 (107138754): collagen alpha-4(IV) chain isoform X1 [K06237]
Col4a2 (107140898): collagen alpha-2(IV) chain isoform X1 [K06237]
Col4a1 (107140899): collagen alpha-1(IV) chain isoform X1 [K06237]
Col4a5 (107152443): collagen alpha-5(IV) chain [K06237]
Col4a6 (107152445): collagen alpha-6(IV) chain [K06237]
Lama3 (107139578): laminin subunit alpha-3 isoform X1 [K06240]
Lama5 (107152263): laminin subunit alpha-5 [K06240]
Lama4 (107154678): laminin subunit alpha-4 isoform X1 [K06241]
Lamb2 (107143494): laminin subunit beta-2 [K06243]
Lamb3 (107140587): laminin subunit beta-3 [K06244]
Lamb4 (107144421): laminin subunit beta-4 isoform X1 [K06245]
Lamc2 (107147312): laminin subunit gamma-2 [K06246]
Lamc3 (107151993): LOW QUALITY PROTEIN: laminin subunit gamma-3 [K06247]
107134036: T-cell surface glycoprotein CD1 [K06448]
107134064: T-cell surface glycoprotein CD1 [K06448]
107156572: T-cell surface glycoprotein CD1 [K06448]
107156574: T-cell surface glycoprotein CD1 [K06448]
107156575: T-cell surface glycoprotein CD1 [K06448]
107156661: T-cell surface glycoprotein CD1 [K06448]
107160582: T-cell surface glycoprotein CD1 [K06448]
107160583: T-cell surface glycoprotein CD1 [K06448]
107160586: T-cell surface glycoprotein CD1 [K06448]
107160587: T-cell surface glycoprotein CD1 [K06448]
107160589: T-cell surface glycoprotein CD1 [K06448]
107160591: T-cell surface glycoprotein CD1 [K06448]
107160592: T-cell surface glycoprotein CD1 [K06448]
107160593: T-cell surface glycoprotein CD1 [K06448]
107160595: T-cell surface glycoprotein CD1 [K06448]
107160597: T-cell surface glycoprotein CD1 [K06448]
107160598: T-cell surface glycoprotein CD1 [K06448]
107160599: T-cell surface glycoprotein CD1 [K06448]
107160600: T-cell surface glycoprotein CD1 [K06448]
107160601: T-cell surface glycoprotein CD1 [K06448]
107160606: T-cell surface glycoprotein CD1 [K06448]
Itgam (107146982): integrin alpha-M isoform X1 [K06461]
Itgb2 (107136544): integrin beta-2 [K06464]
Rab5a (107149587): ras-related protein Rab-5A isoform X1 [K07887]
Rab5b (107140194): ras-related protein Rab-5B [K07888]
Rab5c (107150576): ras-related protein Rab-5C [K07889]
Rab7a (107160097): ras-related protein Rab-7a [K07897; EC 3.6.5.2]
Rab7b (107140615): ras-related protein Rab-7b isoform X1 [K07898]
Adcy1 (107146235): adenylate cyclase type 1 [K08041; EC 4.6.1.1]
Cxcl8 (107158812): interleukin-8 [K10030]
125611315: C-X-C motif chemokine 15-like [K10030]
107141269: toll-like receptor 2 [K10159]
Tlr4 (107152144): toll-like receptor 4 isoform X1 [K10160]
Muc2 (107156909): LOW QUALITY PROTEIN: mucin-2 [K10955]
Nos2 (107155278): nitric oxide synthase, inducible isoform X2 [K13241; EC 1.14.13.39]
Prdx1 (107141824): peroxiredoxin-1 [K13279; EC 1.11.1.24]
Tgfb1 (107151630): transforming growth factor beta-1 proprotein [K13375]
Tgfb2 (107140543): transforming growth factor beta-2 proprotein isoform X2 [K13376]
Tgfb3 (107149439): transforming growth factor beta-3 proprotein [K13377]
Prkcb (107146552): protein kinase C beta type isoform X1 [K19662; EC 2.7.11.13]
Prkcg (107158898): protein kinase C gamma type [K19663; EC 2.7.11.13]
Col3a1 (107138534): collagen type III alpha [K19720]
